TRNA-queuosine biosynthesis in Defluviitoga tunisiensis

Class: tRNA modification. Proteins placed by automatic annotation (unreviewed entries).

Member: tRNA-guanosine(34) preQ1 transglycosylase (EC 2.4.2.29). Genes: tgt (DTL3_1107, A0A0C7NKJ1)
  7-aminomethyl-7-carbaguanine + guanosine(34) in tRNA = 7-aminomethyl-7-carbaguanosine(34) in tRNA + guanine [RHEA:24104]
Member: S-adenosylmethionine:tRNA ribosyltransferase-isomerase (EC 2.4.99.17). Genes: queA (DTL3_1537, A0A0C7NSP8)
  7-aminomethyl-7-carbaguanosine(34) in tRNA + S-adenosyl-L-methionine = epoxyqueuosine(34) in tRNA + adenine + L-methionine + 2 H(+) [RHEA:32155]
Member: epoxyqueuosine reductase (EC 1.17.99.6). Genes: queH (DTL3_1864, A0A0C7NML5)
  epoxyqueuosine(34) in tRNA + AH2 = queuosine(34) in tRNA + A + H2O [RHEA:32159]
